Glycolysis in Zymomonas mobilis sub mobilis NCIMB 11163

Genome GCF_000024245.1 (Alphaproteobacteria); 10 of 18 orthologous groups present.

- Glk, Glucokinase (COG0837; EC 2.7.1.2): ZA10_RS04490 (WP_011240290.1, 324 aa)
  D-glucose + ATP = D-glucose 6-phosphate + ADP + H(+)
- Pgi, Glucose-6-phosphate isomerase (COG0166; EC 5.3.1.9): ZA10_RS00620 (WP_011241031.1, 507 aa)
  alpha-D-glucose 6-phosphate = beta-D-fructose 6-phosphate
- RbsK, 6-phosphofructokinase, ribokinase family (COG0524; EC 2.7.1.11): ZA10_RS06405 (WP_012817608.1, 335 aa)
  beta-D-fructose 6-phosphate + ATP = beta-D-fructose 1,6-bisphosphate + ADP + H(+)
- FbaB, Fructose bisphosphate aldolase, class IA (COG1830; EC 4.1.2.13): ZA10_RS05295 (WP_011240134.1, 304 aa)
  beta-D-fructose 1,6-bisphosphate = D-glyceraldehyde 3-phosphate + dihydroxyacetone phosphate
- TpiA, Triosephosphate isomerase (COG0149; EC 5.3.1.1): ZA10_RS04065 (WP_011240372.1, 249 aa)
  D-glyceraldehyde 3-phosphate = dihydroxyacetone phosphate
- GapA, Glyceraldehyde-3-phosphate dehydrogenase (COG0057; EC 1.2.1.12): ZA10_RS05315 (WP_011240132.1, 337 aa)
  D-glyceraldehyde 3-phosphate + phosphate + NAD(+) = (2R)-3-phospho-glyceroyl phosphate + NADH + H(+)
- Pgk, 3-phosphoglycerate kinase (COG0126; EC 2.7.2.3): ZA10_RS05310 (WP_011240133.1, 397 aa)
  (2R)-3-phosphoglycerate + ATP = (2R)-3-phospho-glyceroyl phosphate + ADP
- GpmA, Phosphoglycerate mutase, BPG-dependent (COG0588; EC 5.4.2.11): ZA10_RS00470 (WP_011241054.1, 228 aa)
  (2R)-2-phosphoglycerate = (2R)-3-phosphoglycerate
- Eno, Enolase (COG0148; EC 4.2.1.11): ZA10_RS08255 (WP_011241362.1, 429 aa)
  (2R)-2-phosphoglycerate = phosphoenolpyruvate + H2O
- PykF, Pyruvate kinase (COG0469; EC 2.7.1.40): ZA10_RS05425 (WP_011240112.1, 475 aa)
  pyruvate + ATP = phosphoenolpyruvate + ADP + H(+)
Not found in this genome: Hxk (COG5026), OxdD (COG2140), PfkA (COG0205), Pfk2 (COG4809), Fba (COG0191), Fba1 (COG3588), GpmI (COG0696), ApgM (COG3635)
